MapMan bin: Lipid metabolism > fatty acid metabolism > endoplasmic reticulum-localized fatty acid elongase (FAE) system > fatty acid elongation complex > condensing enzyme activities
Species: Cucumis sativus
Database: MapMan bin assignment (MapMan store resource 536)
Identifier: 5.1.6.1.1
Parent bin: Lipid metabolism > fatty acid metabolism > endoplasmic reticulum-localized fatty acid elongase (FAE) system > fatty acid elongation complex
Child terms with annotated genes: Lipid metabolism > fatty acid metabolism > endoplasmic reticulum-localized fatty acid elongase (FAE) system > fatty acid elongation complex > condensing enzyme activities > 3-ketoacyl-CoA synthase (KCS) (14); Lipid metabolism > fatty acid metabolism > endoplasmic reticulum-localized fatty acid elongase (FAE) system > fatty acid elongation complex > condensing enzyme activities > condensing enzyme (ELO) (4)

Lipid metabolism > fatty acid metabolism > endoplasmic reticulum-localized fatty acid elongase (FAE) system > fatty acid elongation complex > condensing enzyme activities > 3-ketoacyl-CoA synthase (KCS) (14):
- csav3_1g031130
- csav3_1g033910
- csav3_2g028690
- csav3_3g007660
- csav3_3g012730
- csav3_3g016480
- csav3_3g016490
- csav3_3g016500
- csav3_3g043140
- csav3_4g036210
- csav3_5g006600
- csav3_5g006620
- csav3_5g034300
- csav3_6g022090

Lipid metabolism > fatty acid metabolism > endoplasmic reticulum-localized fatty acid elongase (FAE) system > fatty acid elongation complex > condensing enzyme activities > condensing enzyme (ELO) (4):
- csav3_6g037390
- csav3_6g042500
- csav3_2g028410
- csav3_6g037400
